Organism: Anaerotignum lactatifermentans DSM 14214. Proteins placed by automatic annotation (unreviewed entries).

Sub-pathway: CTP from cytidine
Step 1 of 3: uridine/cytidine kinase (EC 2.7.1.48). Genes: udk (SAMN02745138_01693, A0A1M6SAC7)
  cytidine + ATP = CMP + ADP + H(+) [RHEA:24674]
  uridine + ATP = UMP + ADP + H(+) [RHEA:16825]

Pathway: CTP biosynthesis via salvage pathway (pyrimidine metabolism) in Anaerotignum lactatifermentans DSM 14214.
